Glutathione biosynthesis in Ananas comosus

Class: Sulfur metabolism. Proteins placed by automatic annotation (unreviewed entries).

Sub-pathway: glutathione from L-cysteine and L-glutamate
Step 1 of 2: glutamate--cysteine ligase (EC 6.3.2.2). Genes: LOC109708663 (A0A6P5ERA4)
  L-cysteine + L-glutamate + ATP = gamma-L-glutamyl-L-cysteine + ADP + phosphate + H(+) [RHEA:13285]
Step 2 of 2: glutathione synthase (EC 6.3.2.3). Genes: LOC109719480 (A0A6P5FZJ8)
  gamma-L-glutamyl-L-cysteine + glycine + ATP = glutathione + ADP + phosphate + H(+) [RHEA:13557]
